L-serine biosynthesis in Aeromonas cavernicola

Class: Amino-acid biosynthesis. Proteins placed by automatic annotation (unreviewed entries).

Sub-pathway: L-serine from 3-phospho-D-glycerate
Step 1 of 3: phosphoglycerate dehydrogenase (EC 1.1.1.95); 2-oxoglutarate reductase (EC 1.1.1.399). Genes: CUC53_06885 (A0A2H9U684)
  (2R)-3-phosphoglycerate + NAD(+) = 3-phosphooxypyruvate + NADH + H(+) [RHEA:12641]
  (R)-2-hydroxyglutarate + NAD(+) = 2-oxoglutarate + NADH + H(+) [RHEA:49612]
Step 2 of 3: phosphoserine transaminase (EC 2.6.1.52). Genes: serC (CUC53_13870, A0A2H9U2C0)
  O-phospho-L-serine + 2-oxoglutarate = 3-phosphooxypyruvate + L-glutamate [RHEA:14329]
  4-(phosphooxy)-L-threonine + 2-oxoglutarate = (R)-3-hydroxy-2-oxo-4-phosphooxybutanoate + L-glutamate [RHEA:16573]
Step 3 of 3: phosphoserine phosphatase (EC 3.1.3.3). Genes: serB (CUC53_13585, A0A2H9U2I5)
  O-phospho-L-serine + H2O = L-serine + phosphate [RHEA:21208]
  O-phospho-D-serine + H2O = D-serine + phosphate [RHEA:24873]
